(R)-mevalonate biosynthesis in Strix nigrolineata

Class: Metabolic intermediate biosynthesis. Proteins placed by automatic annotation (unreviewed entries).

Sub-pathway: (R)-mevalonate from acetyl-CoA
Step 2 of 3: hydroxymethylglutaryl-CoA synthase (EC 2.3.3.10). Genes: Hmgcs2 (CICNIG_R01947, A0A7K8UXV7), Hmgcs1 (CICNIG_R08672, A0A7K8V1L3)
  acetoacetyl-CoA + acetyl-CoA + H2O = (3S)-3-hydroxy-3-methylglutaryl-CoA + CoA + H(+) [RHEA:10188]
